Organism: Fulvimarina endophytica. Proteins placed by automatic annotation (unreviewed entries).

Member: glucose-1-phosphate adenylyltransferase (EC 2.7.7.27). Genes: glgC (DYI37_06120, A0A371X835)
  alpha-D-glucose 1-phosphate + ATP + H(+) = ADP-alpha-D-glucose + diphosphate [RHEA:12120]
Member: starch synthase (EC 2.4.1.21). Genes: glgA (DYI37_06115, A0A371X8J7)
  [(1->4)-alpha-D-glucosyl](n) + ADP-alpha-D-glucose = [(1->4)-alpha-D-glucosyl](n+1) + ADP + H(+) [RHEA:18189]
Other members. Genes: glgB (DYI37_00785, A0A371X9Y5)

Pathway: glycogen biosynthesis (glycan biosynthesis) in Fulvimarina endophytica.
